# Protein translocation > chloroplast > outer envelope insertion system

Organism: Zostera marina
Source: MapMan bin assignment (PLAZA 5.0)

Protein translocation > chloroplast > outer envelope insertion system > chaperone (AKR2) (2):
Zosma01g37610, Zosma02g23140

Identifier: 23.1.1
Parent bin: Protein translocation > chloroplast
Child terms with annotated genes: Protein translocation > chloroplast > outer envelope insertion system > chaperone (AKR2) (2)
